Organism: Streptomyces fagopyri. Proteins placed by automatic annotation (unreviewed entries).

Member: tRNA (guanine(46)-N(7))-methyltransferase (EC 2.1.1.33). Genes: trmB (GFH48_21690, A0A5Q0LFB8)
  guanosine(46) in tRNA + S-adenosyl-L-methionine = N(7)-methylguanosine(46) in tRNA + S-adenosyl-L-homocysteine [RHEA:42708]

Pathway: N(7)-methylguanine-tRNA biosynthesis (trna modification) in Streptomyces fagopyri.
